Protoheme biosynthesis in Caulifigura coniformis

Class: Porphyrin-containing compound metabolism. Proteins placed by automatic annotation (unreviewed entries).

Sub-pathway: protoheme from protoporphyrin-IX
Step 1 of 1: protoporphyrin ferrochelatase (EC 4.98.1.1); coproporphyrin ferrochelatase (EC 4.99.1.9). Genes: hemH (Pan44_06840, A0A517S986)
  heme b + 2 H(+) = protoporphyrin IX + Fe(2+) [RHEA:22584]
  Fe-coproporphyrin III + 2 H(+) = coproporphyrin III + Fe(2+) [RHEA:49572]

Not placed at a step:
Member: coproporphyrinogen III oxidase (coproporphyrin-forming) (EC 1.3.3.15). Genes: hemY (Pan44_33930, A0A517SGV6)
  coproporphyrinogen III + 3 O2 = coproporphyrin III + 3 H2O2 [RHEA:43436]
